D-tagatose 6-phosphate degradation in Massiliimalia timonensis

Class: Carbohydrate metabolism. Proteins placed by automatic annotation (unreviewed entries).

Sub-pathway: D-glyceraldehyde 3-phosphate and glycerone phosphate from D-tagatose 6-phosphate
Step 1 of 2: tagatose-6-phosphate kinase (EC 2.7.1.144). Genes: pfkB (H8702_12180, A0A8J6P9M5), rbsK (H8702_11235, A0A8J6PF17)
  D-tagatofuranose 6-phosphate + ATP = D-tagatofuranose 1,6-bisphosphate + ADP + H(+) [RHEA:12420]
